Organism: Delphinapterus leucas. Proteins placed by automatic annotation (unreviewed entries).

Member: ribonucleoside-diphosphate reductase (EC 1.17.4.1). Genes: RRM1 (A0A2Y9MH30)
  a 2'-deoxyribonucleoside 5'-diphosphate + [thioredoxin]-disulfide + H2O = a ribonucleoside 5'-diphosphate + [thioredoxin]-dithiol [RHEA:23252]

Pathway: DNA replication (genetic information processing) in Delphinapterus leucas.
